2795733.3 (emmamglass/ProbioticsAndWomensHealth): Nitrogen metabolism
Organism: Qaidamihabitans albus
8 reactions and 18 genes.
The model file names no subsystems; reactions are grouped by the subsystem or pathway that their identifiers have in BiGG, VMH, KEGG or MetaCyc, so a group may be only a fragment of its pathway.
Identifiers like reh:H16_B0658 are KEGG genes, often of other species, which seem to stand in for this genome's matching genes.

- Ethylnitronate + O2 + H+ + FMNH2 <-> Nitrite + H2O + FMN + Acetaldehyde in the cytosol. ethylnitronate:oxygen 2-oxidoreductase (nitrite-forming) (EC 1.13.12.16), encoded by reh:H16_B0658 or sclo:SCLO_2002470 or pmad:BAY61_08970.
- H+ + Nitrite + Cytochrome c2+ <-> NO + H2O + Cytochrome c3+ in the cytosol. Nitrite Reductase (No-Forming) (EC 1.7.2.1), encoded by nfn:NFRAN_2798.
- Oxidized azurin + H2O + NO <-> Reduced azurin + H+ + Nitrite in the cytosol. Nitric-Oxide:Oxidized Azurin Oxidoreductase (EC 1.7.2.1), encoded by nfn:NFRAN_2798.
- 3 NADH + 4 H+ + Nitrite -> NH4OH + H2O + 3 NAD in the cytosol. ammonium-hydroxide:NADP+ oxidoreductase (EC 1.7.1.4), encoded by mmi:MMAR_4726 or amd:AMED_1124 or amyy:YIM_42160 or mhib:MHIB_28800.
- Cyanate + H+ + H2CO3 <-> CO2 + Carbamate in the cytosol. Cyanate Lyase (EC 4.2.1.104), encoded by sesp:BN6_57980.
- Carbamate + ATP <-> ADP + Carbamoylphosphate in the cytosol. ATP:carbamate phosphotransferase (EC 2.7.2.2), encoded by fsy:FsymDg_3316 or aab:A4R43_04730 or ase:ACPL_3997 or haxi:HAALTHF_04080n or pmad:BAY61_19970.
- R-CN + 2 H2O <-> NH3 + Carboxylic acid in the cytosol. Nitrile aminohydrolase (EC 3.5.5.1, 3.5.5.2, 3.5.5.5), encoded by slk:SLUN_04650 or lrs:PX52LOC_04805.
- N2 + 16 H2O + 16 ATP + 8 Reducedferredoxin <-> 16 ADP + 16 Phosphate + 2 NH3 + 6 H+ + 8 Oxidizedferredoxin + H2 in the cytosol. reduced ferredoxin:dinitrogen oxidoreductase (ATP-hydrolysing) (EC 1.18.6.1), encoded by clb:Clo1100_2605 or tsy:THSYN_08885.